Organism: Elsinoe ampelina. Proteins placed by automatic annotation (unreviewed entries).

Member: glutamate synthase (NADH) (EC 1.4.1.14). Genes: BDZ85DRAFT_123036 (A0A6A6GCU5)
  2 L-glutamate + NAD(+) = L-glutamine + 2-oxoglutarate + NADH + H(+) [RHEA:13753]

Pathway: nitrogen metabolism (energy metabolism) in Elsinoe ampelina.
